Pathway: Arginine biosynthesis - Pseudorhizobium flavum
KEGG pathway rfv00220
Organism: Pseudorhizobium flavum (Prokaryotes > Bacteria > Alphaproteobacteria > Pseudorhizobium)
Projected from a reference pathway through KEGG orthologs, so not all of it need apply to this organism.
Only part of this genome's gene assignments is listed here.
Class: Metabolism > Amino acid metabolism

Ornithine biosynthesis, glutamate => ornithine (module M00028, complete in this genome)
(1) L-Glutamate => N-Acetyl-L-glutamate. Acetyl-CoA + L-Glutamate <=> CoA + N-Acetyl-L-glutamate (R00259, EC 2.3.1.1). Catalysed by glutamate N-acetyltransferase / amino-acid N-acetyltransferase: RFYW14_03288.
(2) N-Acetyl-L-glutamate => N-Acetyl-L-glutamate 5-phosphate. ATP + N-Acetyl-L-glutamate <=> ADP + N-Acetyl-L-glutamate 5-phosphate (R02649, EC 2.7.2.8). Catalysed by acetylglutamate kinase: RFYW14_00329.
(3) N-Acetyl-L-glutamate 5-phosphate => N-Acetyl-L-glutamate 5-semialdehyde. N-Acetyl-L-glutamate 5-semialdehyde + Orthophosphate + NADP+ <=> N-Acetyl-L-glutamate 5-phosphate + NADPH + H+ (R03443, EC 1.2.1.38). Catalysed by N-acetyl-gamma-glutamyl-phosphate reductase: RFYW14_01408.
(4) N-Acetyl-L-glutamate 5-semialdehyde => N-Acetylornithine. N-Acetylornithine + 2-Oxoglutarate <=> N-Acetyl-L-glutamate 5-semialdehyde + L-Glutamate (R02283, EC 2.6.1.11). Catalysed by acetylornithine/N-succinyldiaminopimelate aminotransferase: RFYW14_00359.
(5) N-Acetylornithine <=> L-Ornithine. N-Acetylornithine + L-Glutamate <=> L-Ornithine + N-Acetyl-L-glutamate (R02282, EC 2.3.1.35). Catalysed by glutamate N-acetyltransferase / amino-acid N-acetyltransferase: RFYW14_03288.

Arginine biosynthesis, ornithine => arginine (module M00844, complete in this genome)
(1) Carbamoyl phosphate + L-Ornithine => L-Citrulline. Carbamoyl phosphate + L-Ornithine <=> Orthophosphate + L-Citrulline (R01398, EC 2.1.3.3). Catalysed by ornithine carbamoyltransferase: RFYW14_00360, RFYW14_04094, argF (RFYW14_04355).
(2) L-Citrulline + L-Aspartate => N-(L-Arginino)succinate. ATP + L-Citrulline + L-Aspartate <=> AMP + Diphosphate + N-(L-Arginino)succinate (R01954, EC 6.3.4.5). Catalysed by argininosuccinate synthase: RFYW14_03412.
(3) N-(L-Arginino)succinate => L-Arginine + Fumarate. N-(L-Arginino)succinate <=> Fumarate + L-Arginine (R01086, EC 4.3.2.1). Catalysed by argininosuccinate lyase: RFYW14_03309, argH (RFYW14_04543).

Ornithine-ammonia cycle (module M00978, partly present)
(1) Ammonia => L-Glutamine. ATP + L-Glutamate + Ammonia <=> ADP + Orthophosphate + L-Glutamine (R00253, EC 6.3.1.2). Catalysed by glutamine synthetase: RFYW14_00548, RFYW14_00576, RFYW14_01141, glnA (RFYW14_01868), RFYW14_02266, RFYW14_03608, RFYW14_04181.
(2) L-Glutamine => Carbamoyl phosphate. 2 ATP + L-Glutamine + HCO3- + H2O <=> 2 ADP + Orthophosphate + L-Glutamate + Carbamoyl phosphate (R00575, EC 6.3.5.5). Catalysed by carbamoyl-phosphate synthase large subunit: RFYW14_02324; carbamoyl-phosphate synthase small subunit: RFYW14_02320.
(3) Carbamoyl phosphate => L-Citrulline. Reaction R01398 (RFYW14_00360, RFYW14_04094, argF), as in step 1 of module M00844.
(4) L-Citrulline => N-(L-Arginino)succinate. Reaction R01954 (RFYW14_03412), as in step 2 of module M00844.
(5) N-(L-Arginino)succinate => L-Arginine. Reaction R01086 (RFYW14_03309, argH), as in step 3 of module M00844.
(6) L-Arginine => CO2 + Ammonia. Reaction R13308.

Further reactions
- L-Arginine => L-Ornithine + Urea. L-Arginine + H2O <=> L-Ornithine + Urea (R00551, EC 3.5.3.1). Catalysed by arginase: RFYW14_03636.
- L-Glutamate <=> Ammonia. L-Glutamate + NAD+ + H2O <=> 2-Oxoglutarate + Ammonia + NADH + H+ (R00243, EC 1.4.1.2). Catalysed by glutamate dehydrogenase: RFYW14_03686.
- Ammonia <=> Carbamoyl phosphate. ATP + Ammonia + HCO3- <=> ADP + Carbamoyl phosphate + H2O (R00150, EC 2.7.2.2). Catalysed by carbamate kinase: arcC_1 (RFYW14_04095), arcC_2 (RFYW14_04356).
- L-Glutamate <=> Ammonia. L-Glutamate + NADP+ + H2O <=> 2-Oxoglutarate + Ammonia + NADPH + H+ (R00248, EC 1.4.1.4). Catalysed by glutamate dehydrogenase (NADP+): RFYW14_03570, RFYW14_03892.
- L-Arginine <=> L-Citrulline. L-Arginine + H2O <=> L-Citrulline + Ammonia (R00552, EC 3.5.3.6). Catalysed by arginine deiminase: RFYW14_04093, RFYW14_04354.
- L-Glutamine => Ammonia. L-Glutamine + H2O <=> L-Glutamate + Ammonia (R00256, EC 3.5.1.2, 6.3.5.5). Catalysed by glutaminase: RFYW14_00022, RFYW14_01076; carbamoyl-phosphate synthase large subunit: RFYW14_02324; carbamoyl-phosphate synthase small subunit: RFYW14_02320; phosphoribosylformylglycinamidine synthase subunit PurQ / glutaminase: RFYW14_01956.
- Urea => Ammonia + HCO3-. Urea + 2 H2O <=> HCO3- + 2 Ammonia (R13420, EC 3.5.1.5). Catalysed by urease subunit alpha: ureC (RFYW14_02589); urease subunit beta: RFYW14_02591; urease subunit gamma: ureA (RFYW14_02592).
- 2-Oxoglutarate => L-Glutamate. L-Aspartate + 2-Oxoglutarate <=> Oxaloacetate + L-Glutamate (R00355, EC 2.6.1.1). Catalysed by aspartate aminotransferase: RFYW14_02344.

Modules complete in this genome
- Ornithine biosynthesis, glutamate => ornithine (M00028)
- Arginine biosynthesis, ornithine => arginine (M00844)
